A KEGG organism pathway
Organism: Vibrio owensii (Prokaryotes > Bacteria > other Gammaproteobacteria > Vibrio)
The steps and any description are KEGG's general ones. This genome's genes are matched to them by orthology.

Reaction sequence 1:
1. L-Aspartate => Iminoaspartate. L-Aspartate + Oxygen <=> Iminoaspartate + Hydrogen peroxide (R00481, EC 1.4.3.16). Catalysed by L-aspartate oxidase: A9237_10945.
2. Iminoaspartate => Quinolinate. Quinolinate + 2 H2O + Orthophosphate <=> Iminoaspartate + Glycerone phosphate (R04292, EC 2.5.1.72). Catalysed by quinolinate synthase: A9237_03005.
3. Quinolinate => Nicotinate D-ribonucleotide. Nicotinate D-ribonucleotide + Diphosphate + CO2 <=> Quinolinate + 5-Phospho-alpha-D-ribose 1-diphosphate (R03348, EC 2.4.2.19). Catalysed by nicotinate-nucleotide pyrophosphorylase (carboxylating): A9237_11315.
4. Nicotinate D-ribonucleotide <=> Deamino-NAD+. ATP + Nicotinate D-ribonucleotide <=> Diphosphate + Deamino-NAD+ (R03005, EC 2.7.7.18). Catalysed by nicotinate-nucleotide adenylyltransferase: A9237_18600.
5. Deamino-NAD+ => NAD+. ATP + Deamino-NAD+ + Ammonia <=> AMP + Diphosphate + NAD+ (R00189, EC 6.3.1.5). Catalysed by NAD+ synthase: A9237_18595.

Further reactions:
* Succinate semialdehyde => Succinate. Succinate semialdehyde + NAD+ + H2O <=> Succinate + NADH + H+ (R00713, EC 1.2.1.16). Catalysed by succinate-semialdehyde dehydrogenase / glutarate-semialdehyde dehydrogenase: gabD (A9237_10645).
* Succinate semialdehyde => Succinate. Succinate semialdehyde + NADP+ + H2O <=> Succinate + NADPH + H+ (R00714, EC 1.2.1.16, 1.2.1.79). Catalysed by succinate-semialdehyde dehydrogenase / glutarate-semialdehyde dehydrogenase: gabD.
* Nicotinate D-ribonucleotide <=> Nicotinate. Nicotinate D-ribonucleotide + Diphosphate + ADP + Orthophosphate <=> Nicotinate + 5-Phospho-alpha-D-ribose 1-diphosphate + ATP + H2O + H+ (R01724, EC 6.3.4.21). Catalysed by nicotinate phosphoribosyltransferase: A9237_24385.
* Nicotinate D-ribonucleotide => Nicotinate D-ribonucleoside. Nicotinate D-ribonucleotide + H2O <=> Nicotinate D-ribonucleoside + Orthophosphate (R03346, EC 3.1.3.5). Catalysed by 5'-nucleotidase: A9237_20825; 5'/3'-nucleotidase: A9237_11060; 5'-nucleotidase / UDP-sugar diphosphatase: ushA (A9237_01910), ushA (A9237_04570).
* Nicotinate D-ribonucleoside <=> Nicotinate. Nicotinate D-ribonucleoside + Orthophosphate <=> Nicotinate + alpha-D-Ribose 1-phosphate + H+ (R02295, EC 2.4.2.1). Catalysed by purine-nucleoside phosphorylase: A9237_01085, A9237_11755, A9237_18025.
* Deamino-NAD+ => Nicotinate D-ribonucleotide. Deamino-NAD+ + H2O <=> AMP + Nicotinate D-ribonucleotide (R03004, EC 3.6.1.22, 3.6.1.9). Catalysed by NAD+ diphosphatase: A9237_09135; nucleoside triphosphate diphosphatase: A9237_11025.
* Nicotinamide => Nicotinate. Nicotinamide + H2O <=> Nicotinate + Ammonia (R01268, EC 3.5.1.19). Catalysed by nicotinamidase/pyrazinamidase: A9237_24395.
* NAD+ => Nicotinamide D-ribonucleotide. NAD+ + H2O <=> AMP + Nicotinamide D-ribonucleotide (R00103, EC 3.6.1.22, 3.6.1.9). Catalysed by NAD+ diphosphatase: A9237_09135; nucleoside triphosphate diphosphatase: A9237_11025.
* Nicotinamide D-ribonucleotide <=> NAD+. ATP + Nicotinamide D-ribonucleotide <=> Diphosphate + NAD+ (R00137, EC 2.7.7.18). Catalysed by nicotinate-nucleotide adenylyltransferase: A9237_18600.
* NAD+ => NADP+. ATP + NAD+ <=> ADP + NADP+ (R00104, EC 2.7.1.23). Catalysed by NAD+ kinase: ppnK (A9237_05155).
* NAD+ <=> NADP+. NADPH + NAD+ <=> NADP+ + NADH (R00112, EC 1.6.1.1). Catalysed by NAD(P) transhydrogenase: A9237_08940.
* NAD+ => Nicotinamide. NAD+ + Histone N6-acetyl-L-lysine + H2O <=> Nicotinamide + Histone-L-lysine + O-Acetyl-ADP-ribose + H+ (R10633, EC 2.3.1.286). Catalysed by NAD-dependent protein deacetylase/lipoamidase: A9237_00440.
* NAD+ => Nicotinamide. NAD+ + Protein N6-acetyl-L-lysine + H2O <=> Nicotinamide + Protein lysine + O-Acetyl-ADP-ribose + H+ (R10634, EC 2.3.1.286). Catalysed by NAD-dependent protein deacetylase/lipoamidase: A9237_00440.
* NAD+ <=> NADP+. NADPH + NAD+ + H+ <=> NADP+ + NADH + H+ (R13176, EC 7.1.1.1). Catalysed by proton-translocating NAD(P)+ transhydrogenase subunit alpha: A9237_21165; proton-translocating NAD(P)+ transhydrogenase subunit beta: A9237_21160.
* Nicotinamide D-ribonucleotide => Nicotinate D-ribonucleotide. Nicotinamide D-ribonucleotide + H2O <=> Nicotinate D-ribonucleotide + Ammonia (R02322, EC 3.5.1.42). Catalysed by nicotinamide-nucleotide amidase: A9237_11085.
* Nicotinamide D-ribonucleotide => Nicotinamide-beta-riboside. Nicotinamide D-ribonucleotide + H2O <=> Nicotinamide-beta-riboside + Orthophosphate (R02323, EC 3.1.3.5). Catalysed by 5'-nucleotidase: A9237_20825; 5'/3'-nucleotidase: A9237_11060; 5'-nucleotidase / UDP-sugar diphosphatase: ushA.
* Nicotinamide-beta-riboside <=> Nicotinamide. Nicotinamide-beta-riboside + Orthophosphate <=> Nicotinamide + alpha-D-Ribose 1-phosphate (R02294, EC 2.4.2.1). Catalysed by purine-nucleoside phosphorylase: A9237_01085, A9237_11755, A9237_18025.

Name of this pathway: Nicotinate and nicotinamide metabolism - Vibrio owensii
KEGG pathway vow00760
Class: Metabolism > Metabolism of cofactors and vitamins

Modules complete in this genome:
* NAD biosynthesis, aspartate => quinolinate => NAD (M00115)
